Pathway: Methane metabolism - Corynebacterium kefirresidentii
KEGG pathway ckf00680
Organism: Corynebacterium kefirresidentii (Prokaryotes > Bacteria > Actinomycetota > Corynebacterium)
Projected from a reference pathway through KEGG orthologs, so not all of it need apply to this organism.
Class: Metabolism > Energy metabolism

Methane is metabolized principally by methanotrophs and methanogens in the global carbon cycle. Methanotrophs consume methane as the only source of carbon, while methanogens produce methane as a metabolic byproduct. Methylotrophs, which are microorganisms that can obtain energy for growth by oxidizing one-carbon compounds, such as methanol and methane, are situated between methanotrophs and methanogens. Methanogens can obtain energy for growth by converting a limited number of substrates to methane under anaerobic conditions. Three types of methanogenic pathways are known: CO2 to methane, methanol to methane, and acetate to methane. Methanogens use 2-mercaptoethanesulfonate (CoM; coenzyme M) as the terminal methyl carrier in methanogenesis and have four enzymes for CoM biosynthesis. Coenzyme B-Coenzyme M heterodisulfide reductase (Hdr), requiring for the final reaction steps of methanogenic pathway, is divided into two types: cytoplasmic HdrABC in most methanogens and membrane-bound HdrED in Methanosarcina species. In methanotrophs and methyltrophs methane is oxidized to form formaldehyde, which is at the diverging point for further oxidation to CO2 for energy source and assimilation for biosynthesis. There are three pathways that convert formaldehyde to C2 or C3 compounds: serine pathway, ribulose monophosphate pathway, and xylulose monophosphate pathway. The first two pathways are found in prokaryotes and the third is found in yeast. As a special case of methylotrophs, various amines can be used as carbon sources in trimethylamine metabolism.

Serine biosynthesis, glycerate-3P => serine (module M00020, complete in this genome):
Step 1: 3-Phospho-D-glycerate => 3-Phosphonooxypyruvate. 3-Phospho-D-glycerate + NAD+ <=> 3-Phosphonooxypyruvate + NADH + H+ (R01513, EC 1.1.1.95). Catalysed by D-3-phosphoglycerate dehydrogenase / 2-oxoglutarate reductase: I6I12_07515.
Step 2: 3-Phosphonooxypyruvate => O-Phospho-L-serine. O-Phospho-L-serine + 2-Oxoglutarate <=> 3-Phosphonooxypyruvate + L-Glutamate (R04173, EC 2.6.1.52). Catalysed by phosphoserine aminotransferase: I6I12_09210.
Step 3: O-Phospho-L-serine => L-Serine. O-Phospho-L-serine + H2O <=> L-Serine + Orthophosphate (R00582, EC 3.1.3.3). Catalysed by phosphoserine phosphatase: serB (I6I12_03160).

Formaldehyde assimilation, ribulose monophosphate pathway (module M00345, partly present):
Step 1: D-Ribulose 5-phosphate + Formaldehyde => D-arabino-Hex-3-ulose 6-phosphate. Reaction R05338. No gene is listed for this step.
Step 2: D-arabino-Hex-3-ulose 6-phosphate => D-Fructose 6-phosphate. Reaction R05339. No gene is listed for this step.
Step 3: D-Fructose 6-phosphate => D-Fructose 1,6-bisphosphate. ATP + D-Fructose 6-phosphate <=> ADP + D-Fructose 1,6-bisphosphate (R00756, EC 2.7.1.11). Catalysed by ATP-dependent phosphofructokinase / diphosphate-dependent phosphofructokinase: I6I12_07615.
Step 4: D-Fructose 1,6-bisphosphate <=> D-Glyceraldehyde 3-phosphate. D-Fructose 1,6-bisphosphate <=> Glycerone phosphate + D-Glyceraldehyde 3-phosphate (R01068, EC 4.1.2.13). Catalysed by fructose-bisphosphate aldolase, class II: fbaA (I6I12_02230).

Further reactions:
  Glycine => L-Serine. 5,10-Methylenetetrahydrofolate + Glycine + H2O <=> Tetrahydrofolate + L-Serine (R00945, EC 2.1.2.1). Catalysed by glycine hydroxymethyltransferase: I6I12_08495.
  2-Phospho-D-glycerate <=> Phosphoenolpyruvate. 2-Phospho-D-glycerate <=> Phosphoenolpyruvate + H2O (R00658, EC 4.2.1.11). Catalysed by enolase 1/2/3: eno (I6I12_08585).
  Oxaloacetate => (S)-Malate. (S)-Malate + NAD+ <=> Oxaloacetate + NADH + H+ (R00342, EC 1.1.1.37). Catalysed by malate dehydrogenase: I6I12_03580.
  Acetate <=> Acetyl phosphate. ATP + Acetate <=> ADP + Acetyl phosphate (R00315, EC 2.7.2.1). Catalysed by acetate kinase: I6I12_02290.
  Acetyl phosphate <=> Acetyl-CoA. Acetyl-CoA + Orthophosphate <=> CoA + Acetyl phosphate (R00230, EC 2.3.1.8). Catalysed by phosphate acetyltransferase: pta (I6I12_02285).
  (2R)-3-Sulfolactate => 3-Sulfopyruvate. (2R)-3-Sulfolactate + NAD+ <=> 3-Sulfopyruvate + NADH + H+ (R07136, EC 1.1.1.37). Catalysed by malate dehydrogenase: I6I12_03580.
  D-Fructose 1,6-bisphosphate => D-Fructose 6-phosphate. D-Fructose 1,6-bisphosphate + H2O <=> D-Fructose 6-phosphate + Orthophosphate (R00762, EC 3.1.3.11). Catalysed by fructose-1,6-bisphosphatase II: glpX (I6I12_08440).
  L-Serine => 5,10-Methylenetetrahydromethanopterin. L-Serine + 5,6,7,8-Tetrahydromethanopterin <=> 5,10-Methylenetetrahydromethanopterin + Glycine + H2O (R09099, EC 2.1.2.1). Catalysed by glycine hydroxymethyltransferase: I6I12_08495.
  2-Phospho-D-glycerate <=> 3-Phospho-D-glycerate (R01518, EC 5.4.2.11). Catalysed by 2,3-bisphosphoglycerate-dependent phosphoglycerate mutase: I6I12_11410.
  Formate => CO2. Formate + NAD+ <=> H+ + CO2 + NADH (R00519, EC 1.17.1.9). Catalysed by formate dehydrogenase major subunit: I6I12_08360, I6I12_08365; formate dehydrogenase iron-sulfur subunit: I6I12_08355.

Modules complete in this genome:
  Serine biosynthesis, glycerate-3P => serine (M00020)
